MapMan bin: Protein biosynthesis > ribosome biogenesis > small ribosomal subunit (SSU) > SSU proteome > component uS15
Species: Beta vulgaris subsp. vulgaris
Database: MapMan bin assignment (MapMan store resource 534)
Identifier: 17.1.3.1.20
Parent bin: Protein biosynthesis > ribosome biogenesis > small ribosomal subunit (SSU) > SSU proteome

Genes assigned to this bin (2):
- bv2_036440_xjzx
- bv7_158750_cfxs
